A KEGG organism pathway
Organism: Brevibacillus parabrevis (Prokaryotes > Bacteria > Bacilli > Brevibacillus)
Genes are placed on KEGG's reference pathway by orthology. The organism may not use every step.

## Genes
* secD (PSE45_09395): protein translocase subunit SecD [K12257]
* secF (PSE45_09400): protein translocase subunit SecF [K03074]
* secE (PSE45_01320): preprotein translocase subunit SecE [K03073]
* secG (PSE45_24960): preprotein translocase subunit SecG [K03075]
* secY (PSE45_01505): preprotein translocase subunit SecY [K03076]
* yajC (PSE45_09365): preprotein translocase subunit YajC [K03210]
* yidC (PSE45_28095): membrane protein insertase YidC [K03217]
* secA (PSE45_25445): preprotein translocase subunit SecA [K03070; EC 7.4.2.8]
* ftsY (PSE45_16635): signal recognition particle-docking protein FtsY [K03110]
* ffh (PSE45_16625): signal recognition particle protein [K03106; EC 3.6.5.4]
* tatA (PSE45_01140): twin-arginine translocase TatA/TatE family subunit [K03116]
* tatA (PSE45_02975): twin-arginine translocase TatA/TatE family subunit [K03116]
* tatC (PSE45_01145): twin-arginine translocase subunit TatC [K03118]
* tatC (PSE45_02980): twin-arginine translocase subunit TatC [K03118]

Name of this pathway: Bacterial secretion system - Brevibacillus parabrevis
KEGG pathway bpab03070
Class: Environmental Information Processing > Membrane transport
